Gut microbiome atlas model msp_1463: Peptidoglycan biosynthesis
Organism: unclassified Succinivibrionaceae (metagenomic species pangenome msp_1463)
8 reactions.
The model file names no subsystems; reactions are grouped by the subsystem or pathway that their identifiers have in BiGG, VMH, KEGG or MetaCyc, so a group may be only a fragment of its pathway.

reaction | equation | compartment | EC | gene rule | PMID
rxn03140: UDP-N-acetylmuramoyl-L-alanyl-D-glutamyl-L-lysine:alanyl-D-alanine | ATP + Ala-Ala + UDP-N-acetylmuramoyl-L-alanyl-D-glutamyl-L-lysine → ADP + Phosphate + H+ + UDP-N-acetylmuramoyl-L-alanyl-D-glutamyl-L-lysyl-D-alanyl-D-alanine | cytosol | 6.3.2.10 | - | -
rxn03141: UDP-N-acetylmuramoyl-L-alanyl-D-glutamyl-L-lysine:alanyl-D-alanine | ATP + Ala-Ala + UDP-N-acetylmuramoyl-L-alanyl-gamma-D-glutamyl-L-lysine → ADP + Phosphate + H+ + UDPMurAc(oyl-L-Ala-D-gamma-Glu-L-Lys-D-Ala-D-Ala) | cytosol | 6.3.2.10 | - | -
rxn03903: UDPMurAc(oyl-L-Ala-D-gamma-Glu-L-Lys-D-Ala-D-Ala):undecaprenyl- | Undecaprenylphosphate + UDPMurAc(oyl-L-Ala-D-gamma-Glu-L-Lys-D-Ala-D-Ala) ⇌ UMP + MurAc(oyl-L-Ala-D-gamma-Glu-L-Lys-D-Ala-D-Ala)-diphospho- undecaprenol | cytosol | 2.7.8.13 | - | -
rxn03904: UDPMurAc(oyl-L-Ala-D-gamma-Glu-L-Lys-D-Ala-D-Ala):undecaprenyl- | Undecaprenylphosphate + UDP-N-acetylmuramoyl-L-alanyl-D-glutamyl-6-carboxy-L-lysyl-D-alanyl- D-alanine ⇌ UMP + Undecaprenyl-diphospho-N-acetylmuramoyl-L-alanyl-D-glutamyl-meso-2-6-diaminopimeloyl-D-alanyl-D-alanine | cytosol | 2.7.8.13 | - | -
rxn03408: UDP-N-acetylglucosamine-N-acetylmuramyl-(pentapeptide)pyrophosphoryl-undecaprenol N-acetylglucosamine transferase | UDP-N-acetylglucosamine + Undecaprenyl-diphospho-N-acetylmuramoyl-L-alanyl-D-glutamyl-meso-2-6-diaminopimeloyl-D-alanyl-D-alanine ⇌ UDP + Undecaprenyl-diphospho-N-acetylmuramoyl--N-acetylglucosamine-L-ala-D-glu-meso-2-6-diaminopimeloyl-D-ala-D-ala | cytosol | 2.4.1.227 | - | -
rxn03933: UDP-N-acetylglucosamine-N-acetylmuramyl-(pentapeptide)pyrophosphoryl-undecaprenol N-acetylglucosamine transferase | UDP-N-acetylglucosamine + MurAc(oyl-L-Ala-D-gamma-Glu-L-Lys-D-Ala-D-Ala)-diphospho- undecaprenol ⇌ UDP + Undecaprenyl-diphospho-N-acetylmuramoyl-(N-acetylglucosamine)-L-alanyl-gamma-D-glutamyl-L-lysyl-D-alanyl-D-alanine | cytosol | 2.4.1.227 | - | -
rxn03407: Undecaprenyl-diphospho-N-acetylmuramoyl-(N-acetylglucosamine)- | ATP + NH3 + Undecaprenyl-diphospho-N-acetylmuramoyl-(N-acetylglucosamine)-L-alanyl-gamma-D-glutamyl-L-lysyl-D-alanyl-D-alanine → ADP + Phosphate + H+ + Undecaprenyl-diphospho-N-acetylmuramoyl-(N-acetylglucosamine)-L-alanyl-D-isoglutaminyl-L-lysyl-D-alanyl-D-alanine | cytosol | 6.3.1.2 | - | -
rxn03901: Undecaprenyl-diphosphate phosphohydrolase | H2O + Bactoprenyl diphosphate → Phosphate + H+ + Undecaprenylphosphate | cytosol | 3.6.1.27 | - | -